Organism: Microbulbifer donghaiensis. Proteins placed by automatic annotation (unreviewed entries).

Sub-pathway: D-ribose 5-phosphate from D-ribulose 5-phosphate (non-oxidative stage)
Step 1 of 1: ribose-5-phosphate isomerase (EC 5.3.1.6). Genes: rpiA (SAMN04487965_2776, A0A1M5F2H2)
  aldehydo-D-ribose 5-phosphate = D-ribulose 5-phosphate [RHEA:14657]

Sub-pathway: D-glyceraldehyde 3-phosphate and beta-D-fructose 6-phosphate from D-ribose 5-phosphate and D-xylulose 5-phosphate (non-oxidative stage)
Step 2 of 3: transaldolase (EC 2.2.1.2). Genes: tal (SAMN04487965_2246, A0A1M5CMG7)
  D-sedoheptulose 7-phosphate + D-glyceraldehyde 3-phosphate = D-erythrose 4-phosphate + beta-D-fructose 6-phosphate [RHEA:17053]

Sub-pathway: D-ribulose 5-phosphate from D-glucose 6-phosphate (oxidative stage)
Step 1 of 3: glucose-6-phosphate dehydrogenase (NADP(+)) (EC 1.1.1.49); glucose-6-phosphate dehydrogenase [NAD(P)(+)] (EC 1.1.1.363). Genes: zwf (SAMN04487965_1174, A0A1M4Y793)
  D-glucose 6-phosphate + NADP(+) = 6-phospho-D-glucono-1,5-lactone + NADPH + H(+) [RHEA:15841]
Step 2 of 3: 6-phosphogluconolactonase (EC 3.1.1.31). Genes: pgl (SAMN04487965_1173, A0A1M4Y7H9)
  6-phospho-D-glucono-1,5-lactone + H2O = 6-phospho-D-gluconate + H(+) [RHEA:12556]
Step 3 of 3: phosphogluconate dehydrogenase (NADP(+)-dependent, decarboxylating) (EC 1.1.1.44). Genes: SAMN04487965_0686 (A0A1M4WGK3)
  6-phospho-D-gluconate + NADP(+) = D-ribulose 5-phosphate + CO2 + NADPH [RHEA:10116]

Pathway: pentose phosphate pathway (carbohydrate degradation) in Microbulbifer donghaiensis.
